Phospholipid metabolism in Lihuaxuella thermophila

Class: Lipid metabolism. Proteins placed by automatic annotation (unreviewed entries).

Member: acyl phosphate:glycerol-3-phosphate acyltransferase (EC 2.3.1.275). Genes: plsY (SAMN05444955_10848, A0A1H8F7G2)
  an acyl phosphate + sn-glycerol 3-phosphate = a 1-acyl-sn-glycero-3-phosphate + phosphate [RHEA:34075]
Member: phosphate acyltransferase (EC 2.3.1.274). Genes: plsX (SAMN05444955_106175, A0A1H8E7P2)
  a fatty acyl-[ACP] + phosphate = an acyl phosphate + holo-[ACP] [RHEA:42292]
